Organism: Maylandia zebra. Proteins placed by automatic annotation (unreviewed entries).

Sub-pathway: AMP from 3',5'-cyclic AMP
Step 1 of 1: 3',5'-cyclic-AMP phosphodiesterase (EC 3.1.4.53). Genes: ENSMZEG00005003607.1 (A0A3P9B433), ENSMZEG00005005989.1 (A0A3P9BD86), ENSMZEG00005009333.1 (A0A3P9BR64), ENSMZEG00005013787.1 (A0A3P9C7Y9), ENSMZEG00005016516.1 (A0A3P9CI97), ENSMZEG00005018432.1 (A0A3P9CQT7), ENSMZEG00005019025.1 (A0A3P9CT09)
  3',5'-cyclic AMP + H2O = AMP + H(+) [RHEA:25277]

Not placed at a step:
Other members. Genes: ENSMZEG00005006720.1 (A0A3P9BG13)

Pathway: 3',5'-cyclic AMP degradation (purine metabolism) in Maylandia zebra.
